Organism: Aspergillus campestris IBT 28561. Proteins placed by automatic annotation (unreviewed entries).

Other members. Genes: P168DRAFT_330081 (A0A2I1CT23), P168DRAFT_329158 (A0A2I1CX46), P168DRAFT_290933 (A0A2I1D1Q9), P168DRAFT_300586 (A0A2I1DD01)

Pathway: oxidative phosphorylation (energy metabolism) in Aspergillus campestris IBT 28561.
